Pantothenate and CoA biosynthesis - Aedes aegypti (yellow fever mosquito)
KEGG pathway aag00770
Organism: Aedes aegypti (yellow fever mosquito) (Eukaryotes > Animals > Insects > Diptera)
Derived from the reference map by orthology, which does not show that the pathway is active here.
Class: Metabolism > Metabolism of cofactors and vitamins

Coenzyme A biosynthesis, pantothenate => CoA (module M00120, complete in this genome):
1. Pantothenate => D-4'-Phosphopantothenate. ATP + Pantothenate <=> ADP + D-4'-Phosphopantothenate (R03018, EC 2.7.1.33). Catalysed by type II pantothenate kinase: 5568208, fbl (5576251).
2. D-4'-Phosphopantothenate => (R)-4'-Phosphopantothenoyl-L-cysteine. ATP + D-4'-Phosphopantothenate + L-Cysteine <=> AMP + Diphosphate + (R)-4'-Phosphopantothenoyl-L-cysteine (R04230, EC 6.3.2.51). Catalysed by phosphopantothenate---cysteine ligase (ATP): Ppcs (5566454).
3. (R)-4'-Phosphopantothenoyl-L-cysteine => Pantetheine 4'-phosphate. (R)-4'-Phosphopantothenoyl-L-cysteine <=> Pantetheine 4'-phosphate + CO2 (R03269, EC 4.1.1.36). Catalysed by phosphopantothenoylcysteine decarboxylase: Ppcdc (5573269).
4. Pantetheine 4'-phosphate <=> Dephospho-CoA. ATP + Pantetheine 4'-phosphate <=> Diphosphate + Dephospho-CoA (R03035, EC 2.7.7.3). Catalysed by phosphopantetheine adenylyltransferase / dephospho-CoA kinase: Ppat-Dpck (5578935).
5. Dephospho-CoA => CoA. ATP + Dephospho-CoA <=> ADP + CoA (R00130, EC 2.7.1.24). Catalysed by phosphopantetheine adenylyltransferase / dephospho-CoA kinase: Ppat-Dpck.

Pyrimidine degradation, uracil => beta-alanine, thymine => 3-aminoisobutanoate (module M00046, complete in this genome):
1. Uracil <=> 5,6-Dihydrouracil. 5,6-Dihydrouracil + NADP+ <=> Uracil + NADPH + H+ (R00978, EC 1.3.1.2). Catalysed by dihydropyrimidine dehydrogenase (NADP+): su(r) (5573038).
2. 5,6-Dihydrouracil => 3-Ureidopropionate. 5,6-Dihydrouracil + H2O <=> 3-Ureidopropionate (R02269, EC 3.5.2.2). Catalysed by dihydropyrimidinase: CRMP (5569430).
3. 3-Ureidopropionate => beta-Alanine. 3-Ureidopropionate + H2O <=> beta-Alanine + CO2 + Ammonia (R00905, EC 3.5.1.6). Catalysed by beta-ureidopropionase: 5573103.
4. New starting compound: Thymine => (R)-5,6-Dihydrothymine. (R)-5,6-Dihydrothymine + NADP+ <=> Thymine + NADPH + H+ (R01415, EC 1.3.1.2). Catalysed by dihydropyrimidine dehydrogenase (NADP+): su(r).
5. (R)-5,6-Dihydrothymine => (R)-3-Ureidoisobutyrate. (R)-5,6-Dihydrothymine + H2O <=> (R)-3-Ureidoisobutyrate (R03055, EC 3.5.2.2). Catalysed by dihydropyrimidinase: CRMP.
6. (R)-3-Ureidoisobutyrate => (R)-3-Amino-2-methylpropanoate. (R)-3-Ureidoisobutyrate + H2O <=> (R)-3-Amino-2-methylpropanoate + CO2 + Ammonia (R04666, EC 3.5.1.6). Catalysed by beta-ureidopropionase: 5573103.

Further reactions:
  L-Valine <=> 3-Methyl-2-oxobutanoic acid. L-Valine + 2-Oxoglutarate <=> 3-Methyl-2-oxobutanoic acid + L-Glutamate (R01214, EC 2.6.1.42). Catalysed by branched-chain amino acid aminotransferase: Bcat (5569753).
  L-Aspartate => beta-Alanine. L-Aspartate <=> beta-Alanine + CO2 (R00489, EC 4.1.1.11). Catalysed by sulfinoalanine decarboxylase / aspartate 1-decarboxylase: black (5569335), 5574133.
  3-Aminopropanal => beta-Alanine. 3-Aminopropanal + NAD+ + H2O <=> beta-Alanine + NADH + H+ (R00904, EC 1.2.1.3). Catalysed by aldehyde dehydrogenase (NAD+): 5563729, Aldh (5571397), 5572673, 5575933.
  CoA + Apo-[acyl-carrier protein] => Acyl-carrier protein + Adenosine 3',5'-bisphosphate. CoA + Apo-[acyl-carrier protein] <=> Adenosine 3',5'-bisphosphate + Acyl-carrier protein (R01625, EC 2.7.8.-). Catalysed by 4'-phosphopantetheinyl transferase: 5578957.
  Pantetheine => Pantetheine 4'-phosphate. ATP + Pantetheine <=> ADP + Pantetheine 4'-phosphate (R02971, EC 2.7.1.33). Catalysed by type II pantothenate kinase: 5568208, fbl.
  N-((R)-Pantothenoyl)-L-cysteine => (R)-4'-Phosphopantothenoyl-L-cysteine. ATP + N-((R)-Pantothenoyl)-L-cysteine <=> ADP + (R)-4'-Phosphopantothenoyl-L-cysteine (R04391, EC 2.7.1.33). Catalysed by type II pantothenate kinase: 5568208, fbl.

Modules complete in this genome:
  Pyrimidine degradation, uracil => beta-alanine, thymine => 3-aminoisobutanoate (M00046)
  Coenzyme A biosynthesis, pantothenate => CoA (M00120)
